phosphatidate metabolism, as a signaling molecule

Organism: Cicer arietinum ICC4958
Source: Carietinum_icc4958Cyc enzyme list, placed on PMN pathways by enzyme name (computationally predicted pathway/genome database)

Identifier: PWY-7039
Synonyms: PA metabolism
Pathway class: Phospholipid Biosynthesis
Evidence in the reference record: computational

Summary (from the reference record of this pathway):
Phosphatidate (PA) is an intermediate in structural lipid biosynthesis (see phospholipid biosynthesis II and triacylglycerol biosynthesis). PA has also emerged as an important second messenger in plants as it was known for animals. In plants, PA is rapidly and transiently generated in response to a number of biotic (pathogens) and abiotic (such as cold and salt stress) stimulates (reviewed in [PMID 16023886]). Using a so-called differential labeling method, it was shown that there are two pathways, the phospholipase C and diacylglycerol kinase pathway (PLC pathway), and the phospholipase D pathway (PLD pathway), that generate PA as a signaling molecule in response to environmental signals (reviewed in [PMID 19394438]). In the PLC pathway, phosphatidylinositol-4,5-bisphosphate, derived from phosphatidylinositol, is converted to diacylglycerol which is rapidly phosphorylated to PA. In the PLD pathway, PA is directly formed from structural lipid phosphatidylcholine. The two pathways are differentially activated in response to different stimulates [PMID 16023886]. Once formed, PA can be further converted to diacylglycerol pyrophosphate (DGPP) by PA kinase (reviewed in [PMID 16469533]). This is a possible mechanism in PA attenuation. Interestingly, mammals do not seem to have PA kinase activity.

Reaction steps:
1. a 1,2-diacyl-sn-glycerol 3-diphosphate + H2O => a phosphatidate + phosphate + H+ (EC 3.6.1.75; RXN-11277)
   enzyme: diacylglycerol pyrophosphate phosphatase, encoded by Ca_11782
   follows step 5
2. a 1-phosphatidyl-1D-myo-inositol 4,5-bisphosphate + H2O => a 1,2-diacyl-sn-glycerol + D-myo-inositol (1,4,5)-trisphosphate + H+ (EC 3.1.4.11; 3.1.4.11-RXN)
   enzyme: 1-phosphatidylinositol-4,5-bisphosphate phosphodiesterase, encoded by Ca_13440, Ca_08751, Ca_08752, Ca_03444, Ca_03445, Ca_03446
3. ATP + a 1,2-diacyl-sn-glycerol => H+ + a phosphatidate + ADP (EC 2.7.1.107; DIACYLGLYKIN-RXN)
   enzyme: diacylglycerol kinase, encoded by Ca_19802, Ca_00664, Ca_01851, Ca_01853, Ca_26990, Ca_29118, Ca_09851, Ca_21386, Ca_21480, Ca_17984
4. a phosphatidylcholine + H2O => a phosphatidate + choline + H+ (EC 3.1.4.4; PHOSCHOL-RXN)
   enzyme: phosphatidylcholine cholineesterase, encoded by Ca_19193, Ca_19263, Ca_23443, Ca_00163, Ca_00247, Ca_06498, Ca_14586, Ca_15060, Ca_15061, Ca_26353, Ca_01867, Ca_08380, Ca_16200, Ca_11929, Ca_22573
5. a phosphatidate + ATP <=> a 1,2-diacyl-sn-glycerol 3-diphosphate + ADP (EC 2.7.4; RXN-13336)
   no enzyme is linked to this step in the database
   follows step 1, 3

Genes (32): Ca_11782, Ca_13440, Ca_08751, Ca_08752, Ca_03444, Ca_03445, Ca_03446, Ca_19802, Ca_00664, Ca_01851, Ca_01853, Ca_26990, Ca_29118, Ca_09851, Ca_21386, Ca_21480, Ca_17984, Ca_19193, Ca_19263, Ca_23443, Ca_00163, Ca_00247, Ca_06498, Ca_14586, Ca_15060, Ca_15061, Ca_26353, Ca_01867, Ca_08380, Ca_16200, Ca_11929, Ca_22573
